Organism: Acetonema longum DSM 6540. Proteins placed by automatic annotation (unreviewed entries).

Member: gamma-glutamyltransferase (EC 2.3.2.2); glutathione gamma-glutamate hydrolase (EC 3.4.19.13). Genes: ALO_06658 (F7NGZ0)
  an N-terminal (5-L-glutamyl)-[peptide] + an alpha-amino acid = 5-L-glutamyl amino acid + an N-terminal L-alpha-aminoacyl-[peptide] [RHEA:23904]
  an S-substituted glutathione + H2O = an S-substituted L-cysteinylglycine + L-glutamate [RHEA:59468]
  glutathione + H2O = L-cysteinylglycine + L-glutamate [RHEA:28807]

Pathway: glutathione metabolism (sulfur metabolism) in Acetonema longum DSM 6540.
